# Polyketide sugar unit biosynthesis - Corynebacterium accolens
KEGG pathway cacc00523
Organism: Corynebacterium accolens (Prokaryotes > Bacteria > Actinomycetota > Corynebacterium)
Genes are placed on KEGG's reference pathway by orthology. The organism may not use every step.
Class: Metabolism > Metabolism of terpenoids and polyketides

dTDP-L-Rha biosynthesis, Glc-1P => dTDP-L-Rha (module M00793, complete in this genome):
Step 1: D-Glucose 1-phosphate => dTDP-glucose. dTTP + D-Glucose 1-phosphate <=> Diphosphate + dTDP-glucose (R02328, EC 2.7.7.24). Catalysed by glucose-1-phosphate thymidylyltransferase: rmlA (CACC_01320).
Step 2: dTDP-glucose => dTDP-4-oxo-6-deoxy-D-glucose. dTDP-glucose <=> dTDP-4-oxo-6-deoxy-D-glucose + H2O (R06513, EC 4.2.1.46). Catalysed by dTDP-glucose 4,6-dehydratase: rmlB (CACC_01330).
Step 3: dTDP-4-oxo-6-deoxy-D-glucose <=> dTDP-4-dehydro-beta-L-rhamnose (R06514, EC 5.1.3.13). Catalysed by dTDP-4-dehydrorhamnose 3,5-epimerase/reductase: rfbC (CACC_01325).
Step 4: dTDP-4-dehydro-beta-L-rhamnose => dTDP-L-rhamnose. dTDP-L-rhamnose + NADP+ <=> dTDP-4-dehydro-beta-L-rhamnose + NADPH + H+ (R02777, EC 1.1.1.133). Catalysed by dTDP-4-dehydrorhamnose 3,5-epimerase/reductase: rfbC.

Modules complete in this genome:
dTDP-L-Rha biosynthesis, Glc-1P => dTDP-L-Rha (M00793)
